Organism: Micromonas commoda
Source: MapMan bin assignment (PLAZA 5.0)

BRCC complex (2):
MCO07G081, MCO02G178

Resection MRE11-RAD50-NBS1 (MRN) complex (3):
MCO01G132, MCO11G052, MCO13G379

Exonuclease (1):
MCO15G053

Smc5-Smc6 complex (6):
MCO04G035 MCO07G491 MCO09G333 MCO09G684 MCO09G856 MCO11G708

SsDNA endonuclease (1):
MCO05G132

Single-strand annealing (SSA) pathway (2):
MCO09G042, MCO16G347

MapMan bin: DNA damage response > homologous recombination repair (HR)
Identifier: 14.3
Parent bin: DNA damage response
Child terms with annotated genes: DNA damage response > homologous recombination repair (HR) > BRCC DNA-damage response complex (2); DNA damage response > homologous recombination repair (HR) > DNA resection MRE11-RAD50-NBS1 (MRN) complex (3); DNA damage response > homologous recombination repair (HR) > exonuclease (EXO1) (1); DNA damage response > homologous recombination repair (HR) > Smc5-Smc6 complex (6); DNA damage response > homologous recombination repair (HR) > ssDNA endonuclease (COM1/SAE2) (1); DNA damage response > homologous recombination repair (HR) > single-strand annealing (SSA) pathway (2)
